Folate biosynthesis - Paenibacillus nuruki
KEGG pathway pnk00790
Organism: Paenibacillus nuruki (Prokaryotes > Bacteria > Bacilli > Paenibacillus)
The steps and any description are KEGG's general ones. This genome's genes are matched to them by orthology.
Class: Metabolism > Metabolism of cofactors and vitamins

Tetrahydrofolate biosynthesis, GTP => THF (module M00126, complete in this genome)
1) GTP => Formamidopyrimidine nucleoside triphosphate. GTP + H2O <=> Formamidopyrimidine nucleoside triphosphate (R00428, EC 3.5.4.16). Catalysed by GTP cyclohydrolase IA: folE (AASFL403_16305).
2) Formamidopyrimidine nucleoside triphosphate => 2,5-Diaminopyrimidine nucleoside triphosphate. Formamidopyrimidine nucleoside triphosphate + H2O <=> 2,5-Diaminopyrimidine nucleoside triphosphate + Formate (R05046, EC 3.5.4.16). Catalysed by GTP cyclohydrolase IA: folE.
3) 2,5-Diaminopyrimidine nucleoside triphosphate <=> 2,5-Diamino-6-(5'-triphosphoryl-3',4'-trihydroxy-2'-oxopentyl)-amino-4-oxopyrimidine (R05048, EC 3.5.4.16). Catalysed by GTP cyclohydrolase IA: folE.
4) 2,5-Diamino-6-(5'-triphosphoryl-3',4'-trihydroxy-2'-oxopentyl)-amino-4-oxopyrimidine => 7,8-Dihydroneopterin 3'-triphosphate. 7,8-Dihydroneopterin 3'-triphosphate + H2O <=> 2,5-Diamino-6-(5'-triphosphoryl-3',4'-trihydroxy-2'-oxopentyl)-amino-4-oxopyrimidine (R04639, EC 3.5.4.16). Catalysed by GTP cyclohydrolase IA: folE.
5) 7,8-Dihydroneopterin 3'-triphosphate => Dihydroneopterin phosphate. Reaction R04638. No gene is listed for this step.
6) Dihydroneopterin phosphate => 7,8-Dihydroneopterin. Reaction R04621. No gene is listed for this step.
  Alternative to steps 5-6: 7,8-Dihydroneopterin 3'-triphosphate => 7,8-Dihydroneopterin. 7,8-Dihydroneopterin 3'-triphosphate + 3 H2O <=> 7,8-Dihydroneopterin + 3 Orthophosphate (R04620, EC 3.1.3.1). Catalysed by alkaline phosphatase: AASFL403_09375, AASFL403_20180.
7) 7,8-Dihydroneopterin => 6-(Hydroxymethyl)-7,8-dihydropterin. 7,8-Dihydroneopterin <=> Glycolaldehyde + 6-(Hydroxymethyl)-7,8-dihydropterin (R03504, EC 4.1.2.25). Catalysed by 7,8-dihydroneopterin aldolase/epimerase/oxygenase: folB (AASFL403_18620).
8) 6-(Hydroxymethyl)-7,8-dihydropterin => 6-Hydroxymethyl-7,8-dihydropterin diphosphate. ATP + 6-(Hydroxymethyl)-7,8-dihydropterin <=> AMP + 6-Hydroxymethyl-7,8-dihydropterin diphosphate (R03503, EC 2.7.6.3). Catalysed by 2-amino-4-hydroxy-6-hydroxymethyldihydropteridine diphosphokinase: folK (AASFL403_18615).
9) From the product of step 7: 6-(Hydroxymethyl)-7,8-dihydropterin => Dihydropteroate. 6-(Hydroxymethyl)-7,8-dihydropterin + 4-Aminobenzoate <=> Dihydropteroate + H2O (R03066, EC 2.5.1.15). Catalysed by dihydropteroate synthase: folP (AASFL403_18625).
10) From the product of step 8: 6-Hydroxymethyl-7,8-dihydropterin diphosphate => Dihydropteroate. 6-Hydroxymethyl-7,8-dihydropterin diphosphate + 4-Aminobenzoate <=> Diphosphate + Dihydropteroate (R03067, EC 2.5.1.15). Catalysed by dihydropteroate synthase: folP.
11) Dihydropteroate => Dihydrofolate. ATP + Dihydropteroate + L-Glutamate <=> ADP + Orthophosphate + Dihydrofolate (R02237, EC 6.3.2.12, 6.3.2.17). Catalysed by dihydrofolate synthase / folylpolyglutamate synthase: AASFL403_01815.
12) Dihydrofolate <=> Tetrahydrofolate. Tetrahydrofolate + NAD+ <=> Dihydrofolate + NADH + H+ (R00936, EC 1.5.1.3). Catalysed by dihydrofolate reductase: AASFL403_06265. Alternatively: Tetrahydrofolate + NADP+ <=> Dihydrofolate + NADPH + H+ (R00939, EC 1.5.1.3). Catalysed by dihydrofolate reductase: AASFL403_06265.

PreQ1 biosynthesis, GTP => 7-Aminomethyl-7-deazaguanine (module M00988, complete in this genome)
1) GTP => Formamidopyrimidine nucleoside triphosphate. Reaction R00428 (folE), as in step 1 of module M00126.
2) Formamidopyrimidine nucleoside triphosphate => 2,5-Diaminopyrimidine nucleoside triphosphate. Reaction R05046 (folE), as in step 2 of module M00126.
3) 2,5-Diaminopyrimidine nucleoside triphosphate => 2,5-Diamino-6-(5'-triphosphoryl-3',4'-trihydroxy-2'-oxopentyl)-amino-4-oxopyrimidine. Reaction R05048 (folE), as in step 3 of module M00126.
4) 2,5-Diamino-6-(5'-triphosphoryl-3',4'-trihydroxy-2'-oxopentyl)-amino-4-oxopyrimidine => 7,8-Dihydroneopterin 3'-triphosphate. Reaction R04639 (folE), as in step 4 of module M00126.
5) 7,8-Dihydroneopterin 3'-triphosphate => 6-Carboxy-5,6,7,8-tetrahydropterin. 7,8-Dihydroneopterin 3'-triphosphate + H2O <=> 6-Carboxy-5,6,7,8-tetrahydropterin + Acetaldehyde + Triphosphate (R09959, EC 4.1.2.50). Catalysed by 6-pyruvoyltetrahydropterin/6-carboxytetrahydropterin synthase: queD (AASFL403_13920).
6) 6-Carboxy-5,6,7,8-tetrahydropterin => 7-Carboxy-7-carbaguanine. 6-Carboxy-5,6,7,8-tetrahydropterin <=> 7-Carboxy-7-carbaguanine + Ammonia (R10002, EC 4.3.99.3). Catalysed by 7-carboxy-7-deazaguanine synthase: queE (AASFL403_13925).
7) 7-Carboxy-7-carbaguanine => 7-Cyano-7-carbaguanine. 2 ATP + Ammonia + 7-Carboxy-7-carbaguanine <=> 2 AMP + 2 Diphosphate + 7-Cyano-7-carbaguanine (R09978, EC 6.3.4.20). Catalysed by 7-cyano-7-deazaguanine synthase: queC (AASFL403_13915).
8) 7-Cyano-7-carbaguanine => 7-Aminomethyl-7-carbaguanine. 7-Aminomethyl-7-carbaguanine + 2 NADP+ <=> 7-Cyano-7-carbaguanine + 2 NADPH + 2 H+ (R07605, EC 1.7.1.13). Catalysed by 7-cyano-7-deazaguanine reductase: queF (AASFL403_13930).

Molybdenum cofactor biosynthesis, GTP => molybdenum cofactor (module M00880, complete in this genome)
1) GTP => (8S)-3',8-Cyclo-7,8-dihydroguanosine 5'-triphosphate. GTP + S-Adenosyl-L-methionine + Reduced acceptor <=> (8S)-3',8-Cyclo-7,8-dihydroguanosine 5'-triphosphate + 5'-Deoxyadenosine + L-Methionine + Acceptor (R09394, EC 4.1.99.22). Catalysed by GTP 3',8-cyclase: moaA (AASFL403_02755).
2) (8S)-3',8-Cyclo-7,8-dihydroguanosine 5'-triphosphate => Precursor Z. (8S)-3',8-Cyclo-7,8-dihydroguanosine 5'-triphosphate + H2O <=> Precursor Z + Diphosphate (R11372, EC 4.6.1.17). Catalysed by cyclic pyranopterin monophosphate synthase: moaC (AASFL403_13635).
3) Precursor Z => Molybdopterin. Precursor Z + 2 Thiocarboxy-[sulfur-carrier protein] <=> Molybdopterin + 2 Sulfur-carrier protein (R09395, EC 2.8.1.12). Catalysed by molybdopterin synthase catalytic subunit: AASFL403_11660.
4) Molybdopterin => Adenylated molybdopterin. ATP + Molybdopterin <=> Diphosphate + Adenylated molybdopterin (R09726, EC 2.7.7.75). Catalysed by molybdopterin adenylyltransferase: AASFL403_13630.
5) Adenylated molybdopterin => Molybdoenzyme molybdenum cofactor. Adenylated molybdopterin + Molybdate <=> Molybdoenzyme molybdenum cofactor + AMP + H2O (R09735, EC 2.10.1.1). Catalysed by molybdopterin molybdotransferase: AASFL403_06465.

Further reactions
  GTP => 2,5-Diamino-6-(5-phospho-D-ribosylamino)pyrimidin-4(3H)-one. GTP + 4 H2O <=> Formate + 2,5-Diamino-6-(5-phospho-D-ribosylamino)pyrimidin-4(3H)-one + 2 Orthophosphate (R00425, EC 3.5.4.25). Catalysed by GTP cyclohydrolase II: AASFL403_17325.
  7,8-Dihydroneopterin 3'-triphosphate => 6-Pyruvoyltetrahydropterin. 7,8-Dihydroneopterin 3'-triphosphate <=> 6-Pyruvoyltetrahydropterin + Triphosphate (R04286, EC 4.2.3.12). Catalysed by 6-pyruvoyltetrahydropterin/6-carboxytetrahydropterin synthase: queD.
  7,8-Dihydroneopterin => 7,8-Dihydroxanthopterin. 7,8-Dihydroneopterin + Oxygen <=> 7,8-Dihydroxanthopterin + Formate + Glycolaldehyde (R11037, EC 1.13.11.81). Catalysed by 7,8-dihydroneopterin aldolase/epimerase/oxygenase: folB.
  7,8-Dihydroneopterin <=> 7,8-Dihydromonapterin (R11073, EC 5.1.99.8). Catalysed by 7,8-dihydroneopterin aldolase/epimerase/oxygenase: folB.
  Dihydrofolate <=> Folate. Dihydrofolate + NAD+ <=> Folate + NADH + H+ (R02235, EC 1.5.1.3). Catalysed by dihydrofolate reductase: AASFL403_06265.
  Folate => Tetrahydrofolate. Tetrahydrofolate + 2 NAD+ <=> Folate + 2 NADH + 2 H+ (R00937, EC 1.5.1.3). Catalysed by dihydrofolate reductase: AASFL403_06265.
  Tetrahydrofolate <=> THF-L-glutamate. ATP + Tetrahydrofolate + L-Glutamate <=> ADP + Orthophosphate + THF-L-glutamate (R00942, EC 6.3.2.17). Catalysed by dihydrofolate synthase / folylpolyglutamate synthase: AASFL403_01815.
  Folate => Tetrahydrofolate. Tetrahydrofolate + 2 NADP+ <=> Folate + 2 NADPH + 2 H+ (R00940, EC 1.5.1.3). Catalysed by dihydrofolate reductase: AASFL403_06265.
  Dihydrofolate <=> Folate. Dihydrofolate + NADP+ <=> Folate + NADPH + H+ (R02236, EC 1.5.1.3). Catalysed by dihydrofolate reductase: AASFL403_06265.
  7,8-Dihydrobiopterin => Tetrahydrobiopterin. Tetrahydrobiopterin + NADP+ <=> 7,8-Dihydrobiopterin + NADPH + H+ (R11765, EC 1.5.1.3). Catalysed by dihydrofolate reductase: AASFL403_06265.
  Molybdoenzyme molybdenum cofactor => Cytidylyl molybdenum cofactor. Molybdoenzyme molybdenum cofactor + CTP <=> Cytidylyl molybdenum cofactor + Diphosphate (R11582, EC 2.7.7.76). Catalysed by molybdenum cofactor cytidylyltransferase: AASFL403_10495.
  4-Amino-4-deoxychorismate => 4-Aminobenzoate. 4-Amino-4-deoxychorismate <=> 4-Aminobenzoate + Pyruvate (R05553, EC 4.1.3.38). Catalysed by 4-amino-4-deoxychorismate lyase: pabC (AASFL403_18630).
  Chorismate => 4-Amino-4-deoxychorismate. Chorismate + 2 L-Glutamine + H2O <=> 4-Amino-4-deoxychorismate + 2 L-Glutamate + Ammonia (R12939, EC 2.6.1.123). Catalysed by 4-amino-4-deoxychorismate synthase (2-amino-4-deoxychorismate-forming) component II: pabA (AASFL403_18635); 4-amino-4-deoxychorismate synthase (2-amino-4-deoxychorismate-forming) component I: AASFL403_18640.
  THF-polyglutamate <=> THF-polyglutamate. ATP + THF-polyglutamate(n) + L-Glutamate <=> ADP + Orthophosphate + THF-polyglutamate(n+1) (R04241, EC 6.3.2.17). Catalysed by dihydrofolate synthase / folylpolyglutamate synthase: AASFL403_01815.

Other genes on the map
  AASFL403_09735: Molybdenum cofactor biosynthesis protein

Modules complete in this genome
  Tetrahydrofolate biosynthesis, GTP => THF (M00126)
  Molybdenum cofactor biosynthesis, GTP => molybdenum cofactor (M00880)
  PreQ1 biosynthesis, GTP => 7-Aminomethyl-7-deazaguanine (M00988)
